Guanine degradation in Pan troglodytes

Class: Purine metabolism. Proteins placed by automatic annotation (unreviewed entries).

Sub-pathway: xanthine from guanine
Step 1 of 1: guanine deaminase (EC 3.5.4.3). Genes: GDA (A0A2I3RIR7)
  guanine + H2O + H(+) = xanthine + NH4(+) [RHEA:14665]
